Vasopressin-regulated water reabsorption - Globicephala melas (long-finned pilot whale)
KEGG pathway gmf04962
Organism: Globicephala melas (long-finned pilot whale) (Eukaryotes > Animals > Mammals > Artiodactyla)
Projected from a reference pathway through KEGG orthologs, so not all of it need apply to this organism.
Class: Organismal Systems > Excretory system

[Interactions and regulation (reference wiring, genes placed by orthology)]
* Key: -> activation, -| inhibition, => induced expression, =| repressed expression, --- binding, -+- dissociation, ..> indirect effect, -/- lost interaction, ... state change.
* VAMP2 --- STX4
* AVP -> AVPR2
* AVPR2 -> GNAS/138842343 [GNAS]
* GNAS/138842343 [GNAS] -> ADCY6/ADCY3/ADCY9
* ADCY6/ADCY3/ADCY9 -> 3',5'-Cyclic AMP
* 3',5'-Cyclic AMP -> PRKACB/PRKACA
* PRKACB/PRKACA -> ARHGDIB/ARHGDIA/ARHGDIG; CREB1 group (CREB1, CREB3L4, CREB3L2, CREB3L1, CREB3L3, CREB3, CREB5)
* PRKACB/PRKACA -> AQP2 (phosphorylation)
* CREB1 group => AQP2

[Genes]
* AVPR2 (115849318): arginine vasopressin receptor 2 [K04228]
* PRKACB (115858306): protein kinase A [K04345; EC 2.7.11.11]
* PRKACA (115865255): protein kinase A [K04345; EC 2.7.11.11]
* GNAS (115844532): guanine nucleotide-binding protein G(s) subunit alpha [K04632]
* 138842343: guanine nucleotide-binding protein G(s) subunit alpha [K04632]
* DCTN1 (115864127): (RefSeq) dynactin subunit 1 isoform X8 [K04648]
* AVP (115847559): arginine vasopressin [K05242]
* CREB1 (115851483): cyclic AMP-responsive element-binding protein 1 [K05870]
* NSF (115849118): (RefSeq) vesicle-fusing ATPase isoform X1 [K06027; EC 3.6.4.6]
* RAB5A (115863460): (RefSeq) ras-related protein Rab-5A isoform X1 [K07887]
* RAB5B (115858621): (RefSeq) ras-related protein Rab-5B isoform X1 [K07888]
* RAB5C (115843769): (RefSeq) ras-related protein Rab-5C [K07889]
* RAB11A (115862901): (RefSeq) ras-related protein Rab-11A [K07904]
* RAB11B (115865155): (RefSeq) ras-related protein Rab-11B [K07905]
* ADCY3 (115854254): adenylate cyclase 3 [K08043; EC 4.6.1.1]
* ADCY6 (115841380): adenylate cyclase 6 [K08046; EC 4.6.1.1]
* ADCY9 (115848149): adenylate cyclase 9 [K08049; EC 4.6.1.1]
* CREB5 (115853780): cyclic AMP-responsive element-binding protein 5 [K09047]
* CREB3L4 (115844587): cyclic AMP-responsive element-binding protein 3 [K09048]
* CREB3L2 (115851727): cyclic AMP-responsive element-binding protein 3 [K09048]
* CREB3L1 (115857496): cyclic AMP-responsive element-binding protein 3 [K09048]
* CREB3L3 (115865034): cyclic AMP-responsive element-binding protein 3 [K09048]
* CREB3 (115867833): cyclic AMP-responsive element-binding protein 3 [K09048]
* AQP2 (115841247): aquaporin-2 [K09865]
* AQP4 (115863553): aquaporin-4 [K09866]
* AQP3 (115840178): aquaporin-3 [K09876]
* DYNC1H1 (115867225): dynein cytoplasmic 1 heavy chain [K10413]
* DYNC2H1 (115841598): dynein cytoplasmic 2 heavy chain [K10414]
* DYNC1I2 (115850239): dynein cytoplasmic 1 intermediate chain [K10415]
* DYNC1I1 (115853678): dynein cytoplasmic 1 intermediate chain [K10415]
* DYNC1LI1 (115838859): (RefSeq) cytoplasmic dynein 1 light intermediate chain 1 [K10416]
* DYNC1LI2 (115856973): (RefSeq) cytoplasmic dynein 1 light intermediate chain 2 isoform X1 [K10416]
* DYNC2LI1 (115854068): dynein cytoplasmic 2 light intermediate chain [K10417]
* DYNLL1 (115855370): dynein light chain LC8-type [K10418]
* DYNLL2 (115866328): dynein light chain LC8-type [K10418]
* DCTN2 (115858558): dynactin 2 [K10424]
* DCTN4 (115840767): dynactin 4 [K10426]
* DCTN5 (115861105): dynactin 5 [K10427]
* DCTN6 (115840043): dynactin 6 [K10428]
* 115852050: dynactin 6 [K10428]
* ARHGDIB (115844404): Rho GDP-dissociation inhibitor [K12462]
* ARHGDIA (115845372): Rho GDP-dissociation inhibitor [K12462]
* ARHGDIG (115861493): Rho GDP-dissociation inhibitor [K12462]
* STX4 (115861226): (RefSeq) syntaxin-4 isoform X3 [K13502]
* VAMP2 (115855854): (RefSeq) vesicle-associated membrane protein 2 [K13504]
